Tryptophan metabolism in Enterococcus sp C1
Subsystem of AGORA2 Enterococcus sp C1, a genome-scale metabolic model of Enterococcus sp C1, version 2.01. It holds 8 reactions and 7 genes.

- chorismate + L-glutamine => anthranilate + L-glutamate + proton + Pyruvate in the cytosol. anthranilate synthase (EC 4.1.3.27), encoded by YS9_RS06020 and YS9_RS06015. MetaNetX MNXR32743.
- anthranilate + 5-Phospho-alpha-D-ribose 1-diphosphate => Diphosphate + N-(5-Phospho-D-ribosyl)anthranilate in the cytosol. anthranilate phosphoribosyltransferase (EC 2.4.2.18), encoded by YS9_RS06010. MetaNetX MNXR68365.
- N-(5-Phospho-D-ribosyl)anthranilate <=> 1-(2-Carboxyphenylamino)-1-deoxy-D-ribulose 5-phosphate in the cytosol. phosphoribosylanthranilate isomerase (EC 5.3.1.24), encoded by YS9_RS06000. MetaNetX MNXR4422.
- 1-(2-Carboxyphenylamino)-1-deoxy-D-ribulose 5-phosphate + proton => C-(3-Indolyl)-glycerol 3-phosphate + Carbon dioxide + Water in the cytosol. indole-3-glycerol-phosphate synthase (EC 4.1.1.48), encoded by YS9_RS06005. MetaNetX MNXR3091.
- C-(3-Indolyl)-glycerol 3-phosphate + L-serine => Glyceraldehyde 3-phosphate + Water + L-tryptophan in the cytosol. tryptophan synthase (indoleglycerol phosphate) (EC 4.2.1.20), encoded by YS9_RS05990 and YS9_RS05995. MetaNetX MNXR7565.
- C-(3-Indolyl)-glycerol 3-phosphate <=> Glyceraldehyde 3-phosphate + Indole in the cytosol. (1S,2R)-1-C-(indol-3-yl)glycerol 3-phosphate (EC 4.2.1.20), encoded by YS9_RS05990 and YS9_RS05995. MetaNetX MNXR9546.
- Indole + L-serine => Water + L-tryptophan in the cytosol. tryptophan synthase (indole) (EC 4.2.1.122, 4.2.1.20), encoded by YS9_RS05995 and YS9_RS05990.
- chorismate + Ammonium => anthranilate + Water + proton + Pyruvate in the cytosol. anthranilate synthase 2 (EC 4.1.3.27), encoded by YS9_RS06015 and YS9_RS06020. MetaNetX MNXR81688.

Genes: YS9_RS06010, YS9_RS06020, YS9_RS06015, YS9_RS06005, YS9_RS06000, YS9_RS05990, YS9_RS05995